Organism: Mus musculus (translated from human by orthology)

Regulation collected from pathway and interaction resources:
Gsn (Gelsolin) activates [this gene product] [HPRD, SPIKE; PMID 11733011, 7849017, 15526166]
E2f1 (Transcription factor E2F1) activates [this gene product] [ACSN, SPIKE; PMID 15897325, 18319725]
Wasf1 (Actin-binding protein WASF1) activates [this gene product] [Cui2007, HINT, HPRD, Wang; PMID 10970852, 35271311]
Wasl (Actin nucleation-promoting factor WASL) activates [this gene product] [HINT, Lit-BM-17, Wang; PMID 22847007, 35271311]
Chuk acts on [this gene product] [PhosphoPoint, SPIKE; PMID 14743216]
Ikbkb acts on [this gene product] [PhosphoPoint, SPIKE; PMID 14743216]
Ikbke (Inhibitor of nuclear factor kappa-B kinase subunit epsilon) acts on [this gene product] [PhosphoPoint, SPIKE; PMID 14743216]
Iqgap1 (Ras GTPase-activating-like protein IQGAP1) activates [this gene product] [SPIKE, Wang; PMID 9368021]
Map3k1 acts on [this gene product] [PhosphoPoint, SPIKE; PMID 14743216]
Map3k14 (Mitogen-activated protein kinase kinase kinase 14) acts on [this gene product] [PhosphoPoint, SPIKE; PMID 14743216]
Map3k3 (Mitogen-activated protein kinase kinase kinase 3) acts on [this gene product] [PhosphoPoint, SPIKE; PMID 14743216]
Map3k7 (Mitogen-activated protein kinase kinase kinase 7) acts on [this gene product] [PhosphoPoint, SPIKE; PMID 14743216]
Ptpn6 (Tyrosine-protein phosphatase non-receptor type 6) inhibits [this gene product] [SIGNOR; PMID 12646642]
Ripk2 (Receptor-interacting serine/threonine-protein kinase 2) acts on [this gene product] [PhosphoPoint, SPIKE; PMID 14743216]
Ripk3 (Receptor-interacting serine/threonine-protein kinase 3) acts on [this gene product] [PhosphoPoint, SPIKE; PMID 14743216]
Signalling regulators without a cited paper, each activates [this gene product]: Baiap2, Myl10, Myl11, Myl12a, Myl12b, Myl2, Myl7, Myl9, Prkca, Prkcb, Prkcd, Prkce, Prkcg, Prkch, Prkcq, Rhoa, Was [Wang]; Pfn1 [Cui2007, KEGG-MEDICUS, Wang]; Wasf2, Wasf3 [Cui2007, Wang]
E2f4 (Transcription factor E2F4) induces transcription of [this gene product] [DoRothEA-A, HTRIdb, PAZAR, RegNetwork, TRED, DoRothEA confidence A; PMID 17531812]
Jun (Transcription factor Jun) induces transcription of [this gene product] [NTNU.Curated; PMID 16565071]
Myc (Myc proto-oncogene protein) induces transcription of [this gene product] [DoRothEA-A, HTRI, HTRIdb, RegNetwork, TRED, DoRothEA confidence A; PMID 12695333]
Transcription factors without a cited paper, each regulates transcription of [this gene product]: Elk1 [ReMap, RegNetwork, TRED, DoRothEA confidence B]
Dephosphorylation at Tyr218 by Ptpn6 [SIGNOR; PMID 12646642]
Phosphorylation at Tyr218 by Ptpn6 [SIGNOR; PMID 12646642]
Binding partners, no direction known: Actb [HINT, HPRD, HuRI, InnateDB, IntAct, SPIKE; PMID 25910212, 16189514, 25416956, 21516116, 29892012, 30886144, 31515488, 32296183]; [this gene product] [HINT, HPRD, IntAct; PMID 25910212, 27324845, 30270174, 36790143, 16189514, 21516116, 25416956]; Actn1 [Cui2007, Wang]; Anxa5 [HPRD, SPIKE; PMID 10903505, 16189514]; Atf7ip [HPRD, SPIKE; PMID 15231748]; Cap1 [HINT, HPRD, Lit-BM-17; PMID 35271311, 8761950, 11950878]; Cap2 [HINT, HPRD, HuRI, InnateDB, IntAct; PMID 25910212, 35271311, 8761950, 25416956, 32296183]; Cfl1 [HINT, HPRD, HuRI, InnateDB, IntAct, SPIKE, Wang; PMID 35271311, 16189514, 25416956, 32296183, 16713569]; Cfl2 [HINT, HPRD, HuRI, InnateDB, IntAct, SPIKE, Wang; PMID 25910212, 35271311, 16189514, 25416956, 32296183]; Dstn [HPRD, HuRI, InnateDB, IntAct, SPIKE; PMID 8399167, 25416956, 16189514, 32296183]; Ehhadh [InnateDB, IntAct; PMID 25416956, 31515488]; Eif6 [HPRD, SPIKE; PMID 16169070]; Ikbkg [HINT, SPIKE; PMID 14743216, 30561431]; Mlh1 [IntAct, Lit-BM-17; PMID 20706999]; Ndrg1 [HPRD, SPIKE; PMID 17220478]; Ntaq1 [HuRI, InnateDB, IntAct; PMID 25416956, 31515488, 32296183]; Pfn2 [HINT, HPRD, SPIKE, Wang; PMID 35271311, 16169070]; Prss23 [HPRD, SPIKE; PMID 16169070]; Ptpro [HPRD, SPIKE; PMID 16169070]; Sh3gl2 [HPRD, SPIKE; PMID 16169070, 16713569]; St3gal3 [HPRD, SPIKE; PMID 16169070]; Tln1 [Cui2007, Wang]; Traf2 [HINT, IntAct, Lit-BM-17, SPIKE; PMID 14743216, 30561431, 25241761]; Vasp [HINT, HPRD, Wang; PMID 12372613, 35271311]; Vcl [HINT, SPIKE, Wang; PMID 15163412, 26496610, 16189514]

Target: Actg1
Identifier: P63260
Protein name: Actin, cytoplasmic 2